beta-Alanine metabolism - Arcobacter cloacae
KEGG pathway aclo00410
Organism: Arcobacter cloacae (Prokaryotes > Bacteria > Campylobacterota > Arcobacter)
Derived from the reference map by orthology, which does not show that the pathway is active here.
Class: Metabolism > Metabolism of other amino acids

[Reactions]
- Propenoyl-CoA <=> 3-Hydroxypropionyl-CoA. 3-Hydroxypropionyl-CoA <=> Propenoyl-CoA + H2O (R03045, EC 4.2.1.17). Catalysed by 3-hydroxyacyl-CoA dehydrogenase / enoyl-CoA hydratase / 3-hydroxybutyryl-CoA epimerase: fadJ (ACLO_1634).
- beta-Alanine => Pantothenate. ATP + (R)-Pantoate + beta-Alanine <=> AMP + Diphosphate + Pantothenate (R02473, EC 6.3.2.1). Catalysed by pantoate--beta-alanine ligase: panC (ACLO_0344).
- L-Aspartate => beta-Alanine. L-Aspartate <=> beta-Alanine + CO2 (R00489, EC 4.1.1.11). Catalysed by aspartate 1-decarboxylase: panD (ACLO_0553).
